Path2Models BMID000000140919: Indole alkaloid biosynthesis
Organism: Xenopus laevis
1 reaction and 1 gene.
The model assigns no subsystems; reactions are grouped by the KEGG pathway of their KEGG reaction, so a group may be only a fragment of its pathway. Arrows are two-way because the pipeline did not curate directions.

1. L-Tryptophan decarboxy-lyase, EC 4.1.1.28
   H(+) + L-tryptophan zwitterion <=> CO(2) + tryptaminium  (intracellular)
   Genes: ddc.L
   KEGG R00685